A KEGG organism pathway
Organism: Empidonax traillii (willow flycatcher) (Eukaryotes > Animals > Birds > Passeriformes)
Projected from a reference pathway through KEGG orthologs, so not all of it need apply to this organism.

Reaction sequence 1 (genes listed for only part of it)
(1) 4-Hydroxybenzoate + all-trans-Polyprenyl diphosphate => 4-Hydroxy-3-polyprenylbenzoate. all-trans-Polyprenyl diphosphate + 4-Hydroxybenzoate <=> 4-Hydroxy-3-polyprenylbenzoate + Diphosphate (R05000, EC 2.5.1.39). Catalysed by 4-hydroxybenzoate polyprenyltransferase: COQ2 (114057743).
(2) 4-Hydroxy-3-polyprenylbenzoate => 3,4-Dihydroxy-5-polyprenylbenzoate. 4-Hydroxy-3-polyprenylbenzoate + 2 Reduced [2Fe-2S] ferredoxin + Oxygen + 2 H+ <=> 3,4-Dihydroxy-5-polyprenylbenzoate + 2 Oxidized [2Fe-2S] ferredoxin + H2O (R08770, EC 1.14.15.45). Catalysed by 4-hydroxy-3-polyprenylbenzoate 5-hydroxylase / 2-methoxy-6-polyprenylphenol 4-hydroxylase: COQ6 (114055981).
(3) 3,4-Dihydroxy-5-polyprenylbenzoate => 3-Methoxy-4-hydroxy-5-polyprenylbenzoate. 3,4-Dihydroxy-5-polyprenylbenzoate + S-Adenosyl-L-methionine <=> 3-Methoxy-4-hydroxy-5-polyprenylbenzoate + S-Adenosyl-L-homocysteine (R08771, EC 2.1.1.114). Catalysed by polyprenyldihydroxybenzoate methyltransferase / 3-demethylubiquinol 3-O-methyltransferase: COQ3 (114066897).
(4) 3-Methoxy-4-hydroxy-5-polyprenylbenzoate => 2-Polyprenyl-6-methoxyphenol. 3-Methoxy-4-hydroxy-5-polyprenylbenzoate <=> 2-Polyprenyl-6-methoxyphenol + CO2 (R08772, EC 4.1.1.130). Catalysed by 4-hydroxy-3-methoxy-5-polyprenylbenzoate decarboxylase: COQ4 (114054542).
(5) 2-Polyprenyl-6-methoxyphenol => 2-Methoxy-6-all-trans-polyprenyl-1,4-benzoquinol. 2-Polyprenyl-6-methoxyphenol + 2 Reduced [2Fe-2S] ferredoxin + Oxygen + 2 H+ <=> 2-Methoxy-6-all-trans-polyprenyl-1,4-benzoquinol + 2 Oxidized [2Fe-2S] ferredoxin + H2O (R13426, EC 1.14.15.46). Catalysed by 4-hydroxy-3-polyprenylbenzoate 5-hydroxylase / 2-methoxy-6-polyprenylphenol 4-hydroxylase: COQ6.
(6) 2-Methoxy-6-all-trans-polyprenyl-1,4-benzoquinol => 5-Methoxy-2-methyl-3-(all-trans-polyprenyl)benzene-1,4-diol. S-Adenosyl-L-methionine + 2-Methoxy-6-all-trans-polyprenyl-1,4-benzoquinol <=> S-Adenosyl-L-homocysteine + 5-Methoxy-2-methyl-3-(all-trans-polyprenyl)benzene-1,4-diol (R09737, EC 2.1.1.201). Catalysed by 2-methoxy-6-polyprenyl-1,4-benzoquinol methylase: COQ5 (114056618).
(7) 5-Methoxy-2-methyl-3-(all-trans-polyprenyl)benzene-1,4-diol <=> 2-Polyprenyl-3-methyl-6-methoxy-1,4-benzoquinone. Reaction R13456. No gene is listed for this step.
(8) 2-Polyprenyl-3-methyl-6-methoxy-1,4-benzoquinone => 2-Polyprenyl-3-methyl-5-hydroxy-6-methoxy-1,4-benzoquinone. 2-Polyprenyl-3-methyl-6-methoxy-1,4-benzoquinone + NADH + Oxygen <=> 2-Polyprenyl-3-methyl-5-hydroxy-6-methoxy-1,4-benzoquinone + NAD+ + H2O (R13408, EC 1.14.13.253). Catalysed by 3-demethoxyubiquinone 3-hydroxylase (NADH): COQ7 (114058271).
(9) 2-Polyprenyl-3-methyl-5-hydroxy-6-methoxy-1,4-benzoquinone <=> Ubiquinone. 2-Polyprenyl-3-methyl-5-hydroxy-6-methoxy-1,4-benzoquinone + S-Adenosyl-L-methionine <=> Ubiquinone + S-Adenosyl-L-homocysteine (R08781, EC 2.1.1.64). Catalysed by polyprenyldihydroxybenzoate methyltransferase / 3-demethylubiquinol 3-O-methyltransferase: COQ3.

Further reactions
5-Methoxy-2-methyl-3-(all-trans-polyprenyl)benzene-1,4-diol => 3-Demethylubiquinol. 5-Methoxy-2-methyl-3-(all-trans-polyprenyl)benzene-1,4-diol + Reduced acceptor + Oxygen <=> 3-Demethylubiquinol + Acceptor + H2O (R12067, EC 1.14.99.60). Catalysed by 3-demethoxyubiquinol 3-hydroxylase: COQ7.
Vitamin K1 epoxide => Phylloquinone. Phylloquinone + Oxidized dithiothreitol + H2O <=> Vitamin K1 epoxide + Dithiothreitol (R03511, EC 1.17.4.4). Catalysed by vitamin-K-epoxide reductase (warfarin-sensitive): VKORC1L1 (114060508).
Links 2-Polyprenyl-3-methyl-6-methoxy-1,4-benzoquinone and 2-Polyprenyl-3-methyl-5-hydroxy-6-methoxy-1,4-benzoquinone. 2-Polyprenyl-3-methyl-6-methoxy-1,4-benzoquinone + Reduced acceptor + Oxygen <=> 2-Polyprenyl-3-methyl-5-hydroxy-6-methoxy-1,4-benzoquinone + Acceptor + H2O (R08775, EC 1.14.13.-). Catalysed by 3-demethoxyubiquinol 3-hydroxylase: COQ7.
2,3-Epoxymenaquinone => Menaquinone. 2,3-Epoxymenaquinone + Dithiothreitol <=> Menaquinone + Oxidized dithiothreitol + H2O (R09992, EC 1.17.4.4). Catalysed by vitamin-K-epoxide reductase (warfarin-sensitive): VKORC1L1.
L-Tyrosine => 3-(4-Hydroxyphenyl)pyruvate. L-Tyrosine + 2-Oxoglutarate <=> 3-(4-Hydroxyphenyl)pyruvate + L-Glutamate (R00734, EC 2.6.1.5). Catalysed by tyrosine aminotransferase: TAT (114067536).
3-(4-Hydroxyphenyl)pyruvate => Homogentisate. 3-(4-Hydroxyphenyl)pyruvate + Oxygen <=> Homogentisate + CO2 (R02521, EC 1.13.11.27). Catalysed by 4-hydroxyphenylpyruvate dioxygenase: HPD (114054980).
2-Hexaprenyl-3-methyl-5-hydroxy-6-methoxy-1,4-benzoquinone => Ubiquinone. 2-Hexaprenyl-3-methyl-5-hydroxy-6-methoxy-1,4-benzoquinone + S-Adenosyl-L-methionine <=> Ubiquinone-6 + S-Adenosyl-L-homocysteine (R02175, EC 2.1.1.64). Catalysed by polyprenyldihydroxybenzoate methyltransferase / 3-demethylubiquinol 3-O-methyltransferase: COQ3.
S-Adenosyl-L-methionine + 3-Demethylubiquinone-9 <=> S-Adenosyl-L-homocysteine + Ubiquinone-9 (R07235, EC 2.1.1.64). Catalysed by polyprenyldihydroxybenzoate methyltransferase / 3-demethylubiquinol 3-O-methyltransferase: COQ3.
2-Polyprenyl-6-methoxyphenol + Oxygen <=> 2-Polyprenyl-6-methoxy-1,4-benzoquinone + H2O (R08773, EC 1.14.13.-). Catalysed by 4-hydroxy-3-polyprenylbenzoate 5-hydroxylase / 2-methoxy-6-polyprenylphenol 4-hydroxylase: COQ6.
2-Polyprenyl-6-methoxy-1,4-benzoquinone + S-Adenosyl-L-methionine <=> 2-Polyprenyl-3-methyl-6-methoxy-1,4-benzoquinone + S-Adenosyl-L-homocysteine (R08774). Catalysed by 2-methoxy-6-polyprenyl-1,4-benzoquinol methylase: COQ5.

Name of this pathway: Ubiquinone and other terpenoid-quinone biosynthesis - Empidonax traillii (willow flycatcher)
KEGG pathway etl00130
Class: Metabolism > Metabolism of cofactors and vitamins

Ubiquinone (UQ), also called coenzyme Q, and plastoquinone (PQ) are electron carriers in oxidative phosphorylation and photosynthesis, respectively. The quinoid nucleus of ubiquinone is derived from the shikimate pathway; 4-hydroxybenzoate is directly formed from chorismate in bacteria, while it can be formed from either chorismate or tyrosine in yeast. The following biosynthesis of terpenoid moiety involves reactions of prenylation, decarboxylation, and three hydroxylations alternating with three methylations. The order of these reactions are somewhat different between bacteria and yeast. Phylloquinone (vitamin K1), menaquinone (vitamin K2), and tocopherol (vitamin E) are fat-soluble vitamins. Phylloquinone is a compound present in all photosynthetic plants serving as a cofactor for photosystem I-mediated electron transport. Menaquinone is an obligatory component of the electron-transfer pathway in bacteria.

Modules complete in this genome
Ubiquinone biosynthesis, eukaryotes, 4-hydroxybenzoate + polyprenyl-PP => ubiquinone (M00128)
